Glycerol degradation via glycerol kinase pathway in Tauraco erythrolophus

Class: Polyol metabolism. Proteins placed by automatic annotation (unreviewed entries).

Other members. Genes: N340_00473 (A0A093CRW7)
